A KEGG organism pathway
Organism: Flavobacterium agricola (Prokaryotes > Bacteria > Bacteroidota > Flavobacterium)
Derived from the reference map by orthology, which does not show that the pathway is active here.

Reaction sequence 1
1) D-Glucose 1-phosphate => dTDP-glucose. dTTP + D-Glucose 1-phosphate <=> Diphosphate + dTDP-glucose (R02328, EC 2.7.7.24). Catalysed by glucose-1-phosphate thymidylyltransferase: K5I29_10295, rfbA (K5I29_10670).
2) dTDP-glucose => dTDP-4-oxo-6-deoxy-D-glucose. dTDP-glucose <=> dTDP-4-oxo-6-deoxy-D-glucose + H2O (R06513, EC 4.2.1.46). Catalysed by dTDP-glucose 4,6-dehydratase: rfbB (K5I29_10665).
3) dTDP-4-oxo-6-deoxy-D-glucose <=> dTDP-4-dehydro-beta-L-rhamnose (R06514, EC 5.1.3.13). Catalysed by dTDP-4-dehydrorhamnose 3,5-epimerase: rfbC (K5I29_10675).
4) dTDP-4-dehydro-beta-L-rhamnose => dTDP-L-rhamnose. dTDP-L-rhamnose + NADP+ <=> dTDP-4-dehydro-beta-L-rhamnose + NADPH + H+ (R02777, EC 1.1.1.133). Catalysed by dTDP-4-dehydrorhamnose reductase: rfbD (K5I29_10680).

Compounds on the reference map, across all species
D-Glucose 1-phosphate; dTDP-4-dehydro-beta-L-rhamnose; dTDP-glucose; dTDP-6-deoxy-beta-L-talose; dTDP-L-rhamnose; dTDP-4-amino-4,6-dideoxy-D-glucose; dTDP-D-glucuronate; dTDP-3,4-dioxo-2,6-dideoxy-D-glucose; dTDP-D-fucose; dTDP-4-dimethylamino-4,6-dideoxy-5-C-methyl-D-allose; dTDP-4-oxo-5-C-methyl-L-rhamnose; dTDP-4-amino-4,6-dideoxy-5-C-methyl-D-allose; dTDP-4-oxo-6-deoxy-D-glucose; dTDP-3-oxo-6-deoxy-D-glucose; dTDP-3-oxo-4,6-dideoxy-D-glucose; dTDP-3-amino-3,4,6-trideoxy-D-glucose; dTDP-D-desosamine; dTDP-6-deoxy-D-allose; dTDP-3-methyl-4-oxo-2,6-dideoxy-L-allose; dTDP-L-mycarose; Maltol; dTDP-L-megosamine; dTDP-L-olivose; dTDP-L-oleandrose; dTDP-4-oxo-2,6-dideoxy-D-glucose; dTDP-3-amino-3,6-dideoxy-D-glucose; dTDP-4-oxo-6-deoxy-D-allose; dTDP-4-oxo-2,6-dideoxy-L-mannose; dTDP-4-oxo-2,6-dideoxy-D-allose; dTDP-D-mycaminose; dTDP-3-amino-2,3,6-trideoxy-4-keto-D-glucose; dTDP-5-dimethyl-L-lyxose; dTDP-3-oxo-2,6-dideoxy-D-glucose; dTDP-2,6-dideoxy-D-kanosamine; dTDP-D-angolosamine; dTDP-4-oxo-2,3,6-trideoxy-D-glucose; dTDP-4-amino-2,3,4,6-tetradeoxy-D-glucose; dTDP-D-forosamine; dTDP-3-methyl-4-oxo-2,6-dideoxy-D-glucose; dTDP-3-amino-3,6-dideoxy-alpha-D-galactopyranose; dTDP-3-dimethylamino-3,6-dideoxy-alpha-D-galactopyranose; dTDP-3-dehydro-6-deoxy-alpha-D-galactopyranose; dTDP-3-acetamido-3,6-dideoxy-alpha-D-galactopyranose; dTDP-alpha-D-fucofuranose; dTDP-3-O-methyl-4-oxo-2,6-dideoxy-L-mannose; dTDP-3-N,N-dimethylamino-2,3,6-trideoxy-4-keto-D-glucose; dTDP-3-N,N-dimethylamino-4-oxo-2,3,6-trideoxy-L-allose; dTDP-4-hydroxyamino-4,6-dideoxy-alpha-D-glucose; dTDP-4-deoxy-4-thio-alpha-D-digitoxose; dTDP-3-O-methyl-beta-L-rhamnose; dTDP-4-oxo-alpha-D-xylose; dTDP-4-oxo-2-deoxy-alpha-D-pentos-2-ene; dTDP-4-oxo-2-deoxy-beta-L-xylose; dTDP-4-amino-2,4-dideoxy-beta-L-xylose; dTDP-4-methylamino-2,4-dideoxy-beta-L-xylose; dTDP-4-ethylamino-3-O-methyl-2,4-dideoxy-L-threo-pentopyranose; dTDP-3-methyl-4-oxo-alpha-D-ribopyranose; dTDP-madurosamine

Name of this pathway: Polyketide sugar unit biosynthesis - Flavobacterium agricola
KEGG pathway fag00523
Class: Metabolism > Metabolism of terpenoids and polyketides

Modules complete in this genome
  dTDP-L-Rha biosynthesis, Glc-1P => dTDP-L-Rha (M00793)

Related pathways
  Novobiocin biosynthesis; Amino sugar and nucleotide sugar metabolism; Streptomycin biosynthesis
